Organism: Clostridium oryzae. Proteins placed by automatic annotation (unreviewed entries).

Sub-pathway: L-tryptophan from chorismate
Step 1 of 5: anthranilate synthase (EC 4.1.3.27). Genes: trpE (CLORY_03970, A0A1V4IXV1)
  chorismate + L-glutamine = anthranilate + pyruvate + L-glutamate + H(+) [RHEA:21732]
Step 2 of 5: anthranilate phosphoribosyltransferase (EC 2.4.2.18). Genes: trpD (CLORY_03950, A0A1V4IY66)
  N-(5-phospho-beta-D-ribosyl)anthranilate + diphosphate = 5-phospho-alpha-D-ribose 1-diphosphate + anthranilate [RHEA:11768]
Step 3 of 5: phosphoribosylanthranilate isomerase (EC 5.3.1.24). Genes: trpF (CLORY_03930, A0A1V4IYN6)
  N-(5-phospho-beta-D-ribosyl)anthranilate = 1-(2-carboxyphenylamino)-1-deoxy-D-ribulose 5-phosphate [RHEA:21540]
Step 4 of 5: indole-3-glycerol-phosphate synthase (EC 4.1.1.48). Genes: trpC (CLORY_03940, A0A1V4IYM3)
  1-(2-carboxyphenylamino)-1-deoxy-D-ribulose 5-phosphate + H(+) = (1S,2R)-1-C-(indol-3-yl)glycerol 3-phosphate + CO2 + H2O [RHEA:23476]
Step 5 of 5: tryptophan synthase (EC 4.2.1.20). Genes: trpA (CLORY_03910, A0A1V4IXS9), trpB_1 (CLORY_03920, A0A1V4IYB0)
  (1S,2R)-1-C-(indol-3-yl)glycerol 3-phosphate + L-serine = D-glyceraldehyde 3-phosphate + L-tryptophan + H2O [RHEA:10532]

Pathway: L-tryptophan biosynthesis (amino-acid biosynthesis) in Clostridium oryzae.
